Glycerol degradation via glycerol kinase pathway in Streptomyces luteogriseus

Class: Polyol metabolism. Proteins placed by automatic annotation (unreviewed entries).

Sub-pathway: sn-glycerol 3-phosphate from glycerol
Step 1 of 1: glycerol kinase (EC 2.7.1.30). Genes: glpK (BJ965_006217, A0A7W7DT80), glpK (BJ965_006477, A0A7W7DV74)
  glycerol + ATP = sn-glycerol 3-phosphate + ADP + H(+) [RHEA:21644]
